Organism: Aegilops tauschii
Source: MapMan bin assignment (PLAZA 5.0)

Genes assigned to this bin (2):
- AET3Gv20688400
- AET5Gv20055500

MapMan bin: Cellular respiration > oxidative phosphorylation > ATP synthase complex > peripheral MF1 subcomplex > subunit epsilon
Identifier: 2.4.6.2.6
Parent bin: Cellular respiration > oxidative phosphorylation > ATP synthase complex > peripheral MF1 subcomplex
